Af_c (haecon-GEM): Folate metabolism
Organism: Haemonchus contortus
4 reactions and 1 gene.

1. 5,6,7,8-tetrahydrofolate:NADP+ oxidoreductase, EC 1.5.1.3
   NADP+ + THF -> dihydrofolate + H+ + NADPH  (cytosol)
   Genes: V3C99_003357

2. dihydrofolate:NADP+ oxidoreductase, EC 1.5.1.3
   dihydrofolate + NADP+ -> folate + NADPH  (cytosol)
   Genes: V3C99_003357

3. dihydrofolate:NADP+ oxidoreductase, EC 1.5.1.3
   folate + NADPH -> dihydrofolate + NADP+  (mitochondria)
   Genes: V3C99_003357

4. 5,6,7,8-tetrahydrofolate:NADP+ oxidoreductase, EC 1.5.1.3
   dihydrofolate + H+ + NADPH -> NADP+ + THF  (mitochondria)
   Genes: V3C99_003357